Organism: Pararhodospirillum photometricum DSM 122, genome GCF_000284415.1 (Alphaproteobacteria); 15 of 24 orthologous groups of one pathway present.

- CysG, Uroporphyrinogen-III C-methyltransferase (COG0007; EC 2.1.1.107): RSPPHO_RS03770 (WP_014413953.1, 312 aa), RSPPHO_RS04070 (WP_014414006.1, 287 aa)
- CobF, Precorrin-2 methylase (COG2243; EC 2.1.1.130): RSPPHO_RS03475 (WP_014413895.1, 252 aa), RSPPHO_RS14720 (WP_041795718.1, 244 aa)
- CobJ, Precorrin-3B methylase (COG1010; EC 2.1.1.131): RSPPHO_RS14725 (WP_051013922.1, 260 aa)
- CobK, Precorrin-6x reductase (COG2099; EC 1.3.1.54): RSPPHO_RS21505 (WP_014414804.1, 80 aa)
- CobL, Precorrin-6B methylase 1 (COG2241; EC 2.1.1.132): RSPPHO_RS03485 (WP_014413897.1, 403 aa)
- CobL, Precorrin-6B methylase 2 (COG2242; EC 2.1.1.132): RSPPHO_RS03485 (WP_014413897.1, 403 aa)
- CobB, Cobyrinic acid a,c-diamide synthase (COG1797; EC 6.3.5.9;EC6.3.5.11): RSPPHO_RS04170 (WP_014414024.1, 452 aa)
- CobN, Cobalamin biosynthesis protein CobN, Mg-chelatase (COG1429; EC 6.6.1.2): RSPPHO_RS08815 (WP_081581697.1, 1156 aa), RSPPHO_RS18530 (WP_041793601.1, 1249 aa)
- CobT2, Cobalamin biosynthesis cobaltochelatase CobT subunit (COG4547; EC 6.6.1.2): RSPPHO_RS10910 (WP_041795127.1, 623 aa)
- CobQ, Cobyric acid synthase (COG1492; EC 6.3.5.10): RSPPHO_RS02485 (WP_081581628.1, 490 aa), RSPPHO_RS03480 (WP_041793985.1, 520 aa), RSPPHO_RS19905 (WP_157879348.1, 500 aa)
- CbiB, Cobalamin biosynthesis protein CobD/CbiB (COG1270; EC 6.3.1.10): RSPPHO_RS01740 (WP_041793715.1, 335 aa)
- CobS, Cobalamin synthase CobS (adenosylcobinamide-GDP ribazoletransferase) (COG0368; EC 2.7.8.26): RSPPHO_RS08295 (WP_014414817.1, 264 aa)
- CbiG, Cobalt-precorrin 5A hydrolase (COG2073; EC 3.7.1.12): RSPPHO_RS08195 (WP_014414797.1, 123 aa)
- CobT, NaMN:DMB phosphoribosyltransferase (COG2038; EC 2.4.2.21): RSPPHO_RS08300 (WP_041794767.1, 342 aa)
- CbiZ, Adenosylcobinamide hydrolase (COG1865; EC 3.5.1.90): RSPPHO_RS09280 (WP_051013783.1, 382 aa)
Not found in this genome: CobM (COG2875), CobH (COG2082), BtuR (COG2109), PduO (COG2096), CobY (COG2266), CobU (COG2087), CbiK (COG4822), SirB (COG2138), CbiD (COG1903)

Pathway or system: Cobalamine/B12 biosynthesis.
